A KEGG organism pathway
Organism: Breviolum minutum Mf 1.05b.01 (Symbiodinium minutum Mf 1.05b.01) (Eukaryotes > Eukaryota > Sar > Alveolata)
The steps and any description are KEGG's general ones. This genome's genes are matched to them by orthology.

Reactions:
UDP-alpha-D-galactose + Procollagen 5-hydroxy-L-lysine <=> UDP + 5-(D-Galactosyloxy)-L-lysine-procollagen (R03380, EC 2.4.1.50). Catalysed by collagen beta-1,O-galactosyltransferase: symbB.v1.2.030016.t1 (v1.2.030016.t1).
UDP-N-acetyl-D-galactosamine + [Protein]-L-serine <=> UDP + Tn antigen (R05907, EC 2.4.1.41). Catalysed by polypeptide N-acetylgalactosaminyltransferase: symbB.v1.2.020785.t1 (v1.2.020785.t1), symbB.v1.2.026520.t3 (v1.2.026520.t3), symbB.v1.2.028799.t1 (v1.2.028799.t1), symbB.v1.2.029867.t1 (v1.2.029867.t1), symbB.v1.2.024321.t1 (v1.2.024321.t1), symbB.v1.2.028130.t1 (v1.2.028130.t1), symbB.v1.2.016674.t1 (v1.2.016674.t1), symbB.v1.2.001971.t1 (v1.2.001971.t1).
UDP-D-galactose + Tn antigen <=> UDP + Thomsen-Friedenreich antigen (R05908, EC 2.4.1.122). Catalysed by glycoprotein-N-acetylgalactosamine 3-beta-galactosyltransferase: symbB.v1.2.011019.t1 (v1.2.011019.t1).
GDP-L-fucose + [Protein]-L-serine <=> GDP + G13052 (R09295, EC 2.4.1.221). Catalysed by peptide-O-fucosyltransferase: symbB.v1.2.005444.t1 (v1.2.005444.t1), symbB.v1.2.010142.t1 (v1.2.010142.t1).
GDP-D-mannose + G13027 <=> GDP + G10737 (R09300, EC 2.4.1.-). Catalysed by alpha 1,2-mannosyltransferase: symbB.v1.2.012695.t1 (v1.2.012695.t1).
GDP-D-mannose + G10737 <=> GDP + G10842 (R09301, EC 2.4.1.-). Catalysed by alpha 1,2-mannosyltransferase: symbB.v1.2.012695.t1.
UDP-N-acetyl-D-glucosamine + [Protein]-L-serine <=> UDP + G12573 (R09304, EC 2.4.1.255). Catalysed by protein O-GlcNAc transferase: symbB.v1.2.015572.t2 (v1.2.015572.t2), symbB.v1.2.023338.t1 (v1.2.023338.t1).
UDP-D-glucose + [Protein]-L-serine <=> UDP + G13051 (R09315, EC 2.4.1.376). Catalysed by EGF-domain serine glucosyl/xylosyltransferase: symbB.v1.2.002892.t1 (v1.2.002892.t1), symbB.v1.2.004773.t1 (v1.2.004773.t1).
UDP-D-glucose + G13052 <=> UDP + G10981 (R09316, EC 2.4.1.-). Catalysed by UDP-glucose:O-linked fucose beta-1,3-glucosyltransferase: symbB.v1.2.017113.t1 (v1.2.017113.t1), symbB.v1.2.039564.t1 (v1.2.039564.t1).

This pathway is Other types of O-glycan biosynthesis - Breviolum minutum Mf 1.05b.01 (Symbiodinium minutum Mf 1.05b.01).
KEGG pathway smin00514
Class: Metabolism > Glycan biosynthesis and metabolism
